A KEGG organism pathway
Organism: Prescottella equi (Prokaryotes > Bacteria > Actinomycetota > Prescottella)
Genes are placed on KEGG's reference pathway by orthology. The organism may not use every step.

Reaction sequence 1:
1) L-Glutamate => N-Acetyl-L-glutamate. Acetyl-CoA + L-Glutamate <=> CoA + N-Acetyl-L-glutamate (R00259, EC 2.3.1.1). Catalysed by amino-acid N-acetyltransferase: REQ_19500; glutamate N-acetyltransferase / amino-acid N-acetyltransferase: argJ (REQ_24880).
2) N-Acetyl-L-glutamate => N-Acetyl-L-glutamate 5-phosphate. ATP + N-Acetyl-L-glutamate <=> ADP + N-Acetyl-L-glutamate 5-phosphate (R02649, EC 2.7.2.8). Catalysed by acetylglutamate kinase: argB (REQ_24870).
3) N-Acetyl-L-glutamate 5-phosphate => N-Acetyl-L-glutamate 5-semialdehyde. N-Acetyl-L-glutamate 5-semialdehyde + Orthophosphate + NADP+ <=> N-Acetyl-L-glutamate 5-phosphate + NADPH + H+ (R03443, EC 1.2.1.38). Catalysed by N-acetyl-gamma-glutamyl-phosphate reductase: argC (REQ_24890).
4) N-Acetyl-L-glutamate 5-semialdehyde => N-Acetylornithine. N-Acetylornithine + 2-Oxoglutarate <=> N-Acetyl-L-glutamate 5-semialdehyde + L-Glutamate (R02283, EC 2.6.1.11). Catalysed by acetylornithine/N-succinyldiaminopimelate aminotransferase: argD (REQ_24860).
5) N-Acetylornithine <=> L-Ornithine. N-Acetylornithine + L-Glutamate <=> L-Ornithine + N-Acetyl-L-glutamate (R02282, EC 2.3.1.35). Catalysed by glutamate N-acetyltransferase / amino-acid N-acetyltransferase: argJ.

Reaction sequence 2:
1) Carbamoyl phosphate + L-Ornithine => L-Citrulline. Carbamoyl phosphate + L-Ornithine <=> Orthophosphate + L-Citrulline (R01398, EC 2.1.3.3). Catalysed by ornithine carbamoyltransferase: REQ_24850.
2) L-Citrulline + L-Aspartate => N-(L-Arginino)succinate. ATP + L-Citrulline + L-Aspartate <=> AMP + Diphosphate + N-(L-Arginino)succinate (R01954, EC 6.3.4.5). Catalysed by argininosuccinate synthase: argG (REQ_24830).
3) N-(L-Arginino)succinate => L-Arginine + Fumarate. N-(L-Arginino)succinate <=> Fumarate + L-Arginine (R01086, EC 4.3.2.1). Catalysed by argininosuccinate lyase: argH (REQ_24820).

Reaction sequence 3 (genes listed for only part of it):
1) Ammonia => L-Glutamine. ATP + L-Glutamate + Ammonia <=> ADP + Orthophosphate + L-Glutamine (R00253, EC 6.3.1.2). Catalysed by glutamine synthetase: glnA1 (REQ_28480), glnA2 (REQ_28630), REQ_39480, REQ_42780, REQ_45740.
2) L-Glutamine => Carbamoyl phosphate. 2 ATP + L-Glutamine + HCO3- + H2O <=> 2 ADP + Orthophosphate + L-Glutamate + Carbamoyl phosphate (R00575, EC 6.3.5.5). Catalysed by carbamoyl-phosphate synthase large subunit: carB (REQ_21680); carbamoyl-phosphate synthase small subunit: carA (REQ_21670).
3) Carbamoyl phosphate => L-Citrulline. Reaction R01398 (REQ_24850), as in step 1 of reaction sequence 2.
4) L-Citrulline => N-(L-Arginino)succinate. Reaction R01954 (argG), as in step 2 of reaction sequence 2.
5) N-(L-Arginino)succinate => L-Arginine. Reaction R01086 (argH), as in step 3 of reaction sequence 2.
6) L-Arginine => CO2 + Ammonia. Reaction R13308. No gene is listed for this step.

Further reactions:
L-Glutamate <=> Ammonia. L-Glutamate + NAD+ + H2O <=> 2-Oxoglutarate + Ammonia + NADH + H+ (R00243, EC 1.4.1.2). Catalysed by glutamate dehydrogenase: REQ_30320, REQ_41910.
L-Glutamate <=> Ammonia. L-Glutamate + NADP+ + H2O <=> 2-Oxoglutarate + Ammonia + NADPH + H+ (R00248, EC 1.4.1.4). Catalysed by glutamate dehydrogenase (NADP+): REQ_30510.
L-Arginine <=> L-Citrulline. L-Arginine + H2O <=> L-Citrulline + Ammonia (R00552, EC 3.5.3.6). Catalysed by arginine deiminase: arcA (REQ_11880).
L-Glutamine => Ammonia. L-Glutamine + H2O <=> L-Glutamate + Ammonia (R00256, EC 3.5.1.2, 6.3.5.5). Catalysed by glutaminase: REQ_20460; carbamoyl-phosphate synthase large subunit: carB; carbamoyl-phosphate synthase small subunit: carA; phosphoribosylformylglycinamidine synthase subunit PurQ / glutaminase: purQ (REQ_08270).
Urea <=> Urea-1-carboxylate. ATP + Urea + HCO3- <=> ADP + Orthophosphate + Urea-1-carboxylate (R00774, EC 6.3.4.6). Catalysed by urea/guanidine carboxylase: REQ_21080, REQ_38370.
Urea-1-carboxylate => CO2. Urea-1-carboxylate + H2O <=> 2 CO2 + 2 Ammonia (R00005, EC 3.5.1.54). Catalysed by allophanate hydrolase: REQ_15710.
Urea => Ammonia + HCO3-. Urea + 2 H2O <=> HCO3- + 2 Ammonia (R13420, EC 3.5.1.5). Catalysed by urease subunit alpha: ureC (REQ_45390); urease subunit gamma: ureA (REQ_45410).
2-Oxoglutarate => L-Glutamate. L-Alanine + 2-Oxoglutarate <=> Pyruvate + L-Glutamate (R00258, EC 2.6.1.2). Catalysed by alanine-synthesizing transaminase: REQ_40510.

This pathway is Arginine biosynthesis - Prescottella equi.
KEGG pathway req00220
Class: Metabolism > Amino acid metabolism

Modules complete in this genome:
Ornithine biosynthesis, glutamate => ornithine (M00028)
Arginine biosynthesis, ornithine => arginine (M00844)
